LRP12
Organism: Homo sapiens
Evidence: text mining, prediction, high-throughput screens or automatic expansion of pathway diagrams; not curated as such by hand
Identifier: Q9Y561
Protein name: Low-density lipoprotein receptor-related protein 12

Text-mined or predicted regulation:
1. E2F4 (Transcription factor E2F4) regulates transcription of LRP12 [HTRIdb, PAZAR, DoRothEA confidence D; PMID 17531812]
2. Transcription factors without a cited paper, each regulates transcription of LRP12: CTCF, E2F1, EGR1, ETS1, FOS, FOXA1, FOXP1, GATA3, RUNX1, SOX2, STAT1, TAL1, TFAP2C, TP53, VDR, ZNF263 [PAZAR, DoRothEA confidence D]